TNF signaling pathway - Trichechus manatus latirostris (Florida manatee)
KEGG pathway tmu04668
Organism: Trichechus manatus latirostris (Florida manatee) (Eukaryotes > Animals > Mammals > other Eutheria)
Derived from the reference map by orthology, which does not show that the pathway is active here.
Class: Environmental Information Processing > Signal transduction

Interactions and regulation (reference wiring, genes placed by orthology):
- TNF activates TNFRSF1A.
- TNFRSF1A activates TRADD.
- TNFRSF1A dissociates from BAG4.
- TRAF2/TRAF5 activates MAP3K7, MAP3K14 and BIRC2/BIRC3.
- BIRC2/BIRC3 ubiquitinates RIPK1.
- RIPK1 activates IKBKG.
- MAP3K7 phosphorylates MAP2K4/MAP2K7, MAP2K3/MAP2K6 and IKBKB.
- MAP2K3/MAP2K6 phosphorylates MAPK11 group (MAPK11, MAPK12, MAPK14, MAPK13).
- MAPK11 group activates CEBPB.
- MAPK11 group acts indirectly on RPS6KA5/RPS6KA4.
- RPS6KA5/RPS6KA4 activates CREB1 group (CREB1, CREB3L1, CREB3L4, CREB3L2, CREB3, CREB3L3, ATF2, ATF4, CREB5, ATF6B).
- MAP2K4/MAP2K7 phosphorylates MAPK8/MAPK10/MAPK9.
- MAPK8/MAPK10/MAPK9 acts indirectly on JUN/FOS.
- MAPK8/MAPK10/MAPK9 activates ITCH by phosphorylation.
- ITCH inhibits CFLAR.
- CFLAR inhibits CASP8/CASP10.
- CASP8/CASP10 activates CASP7 and CASP3.
- IKBKB phosphorylates NFKBIA.
- NFKBIA dissociates from RELA/NFKB1.
- RELA/NFKB1 induces expression of CFLAR.
- MAP3K14 phosphorylates CHUK.
- MAP3K5 activates MAP2K4/MAP2K7.
- MAP3K8 activates MAP2K4/MAP2K7.
- MAP3K8 phosphorylates MAP2K1.
- MAP2K1 phosphorylates MAPK3/MAPK1.
- MAPK3/MAPK1 acts indirectly on RPS6KA5/RPS6KA4.
- RIPK1 binds RIPK3.
- RIPK3 phosphorylates MLKL.
- MLKL activates PGAM5.
- RIPK1 activates FADD by phosphorylation.
- FADD activates CASP8/CASP10.
- PGAM5 activates DNM1L by dephosphorylation.
- TNF/LTA activates TNFRSF1B.
- TNFRSF1B activates TRAF2 and DAB2IP.
- TNFRSF1B indirectly activates IRF1.
- TRAF2 activates PIK3CA group (PIK3CA, PIK3CB, PIK3CD, PIK3R2, PIK3R1, PIK3R3), MAP3K14 and BIRC2/BIRC3.
- MAP3K14 phosphorylates IKBKG/IKBKB/CHUK.
- IKBKG/IKBKB/CHUK phosphorylates NFKBIA.
- PIK3CA group acts indirectly on AKT3/AKT2/AKT1 (phosphorylation).
- BIRC2/BIRC3 activates RIPK1.
- RIPK1 activates MAP2K3.
- MAP2K3 phosphorylates MAPK11 group.
- DAB2IP acts indirectly on MAPK8/MAPK10/MAPK9.
- MAPK8/MAPK10/MAPK9 phosphorylates JUN.
- IRF1 induces expression of IFNB1.

Genes:
- PIK3CA (101346849): phosphatidylinositol 4,5-bisphosphate 3-kinase catalytic subunit alpha isoform isoform X1 [K00922; EC 2.7.1.153]
- PIK3CB (101358678): phosphatidylinositol 4,5-bisphosphate 3-kinase catalytic subunit beta isoform isoform X1 [K00922; EC 2.7.1.153]
- PIK3CD (101359658): phosphatidylinositol 4,5-bisphosphate 3-kinase catalytic subunit delta isoform isoform X2 [K00922; EC 2.7.1.153]
- 101341271: stromelysin-1 [K01394; EC 3.4.24.17]
- MMP9 (101347888): matrix metalloproteinase-9 (gelatinase B) [K01403; EC 3.4.24.35]
- CASP3 (101354307): caspase-3 isoform X1 [K02187; EC 3.4.22.56]
- FADD (101352734): FAS-associated death domain protein [K02373]
- NFKB1 (101351866): nuclear factor NF-kappa-B p105 subunit isoform X1 [K02580]
- PIK3R2 (101343804): phosphatidylinositol 3-kinase regulatory subunit beta [K02649]
- PIK3R1 (101347746): phosphatidylinositol 3-kinase regulatory subunit alpha isoform X1 [K02649]
- PIK3R3 (101351035): phosphatidylinositol 3-kinase regulatory subunit gamma [K02649]
- RIPK1 (101341436): receptor-interacting serine/threonine-protein kinase 1 [K02861; EC 2.7.11.1]
- TNF (101342656): tumor necrosis factor [K03156]
- TNFRSF1A (101341867): tumor necrosis factor receptor superfamily member 1A [K03158]
- TRADD (101341635): tumor necrosis factor receptor type 1-associated DEATH domain protein [K03171]
- TRAF1 (101350627): TNF receptor-associated factor 1 [K03172]
- TRAF2 (101354911): TNF receptor-associated factor 2 [K03173; EC 2.3.2.27]
- TRAF3 (101347503): TNF receptor-associated factor 3 isoform X1 [K03174]
- MAP2K1 (101343332): mitogen-activated protein kinase kinase 1 [K04368; EC 2.7.12.2]
- MAPK3 (101340589): mitogen-activated protein kinase 1/3 [K04371; EC 2.7.11.24]
- MAPK1 (101358526): mitogen-activated protein kinase 1/3 [K04371; EC 2.7.11.24]
- ATF4 (101345357): cyclic AMP-dependent transcription factor ATF-4 [K04374]
- FOS (101357016): proto-oncogene c-Fos [K04379]
- FAS (101346704): tumor necrosis factor receptor superfamily member 6 isoform X1 [K04390]
- CASP7 (101346298): caspase-7 isoform X1 [K04397; EC 3.4.22.60]
- CASP8 (101344302): caspase-8 isoform X1 [K04398; EC 3.4.22.61]
- CASP10 (101341837): caspase 10 [K04400; EC 3.4.22.63]
- TAB1 (101344618): TGF-beta-activated kinase 1 and MAP3K7-binding protein 1 [K04403]
- TAB2 (101355146): TGF-beta-activated kinase 1 and MAP3K7-binding protein 2 [K04404]
- MAP3K8 (101343130): mitogen-activated protein kinase kinase kinase 8 [K04415; EC 2.7.11.25]
- MAP3K5 (101346612): mitogen-activated protein kinase kinase kinase 5 isoform X1 [K04426; EC 2.7.11.25]
- MAP3K7 (101346094): mitogen-activated protein kinase kinase kinase 7 [K04427; EC 2.7.11.25]
- MAP2K4 (101349700): mitogen-activated protein kinase kinase 4 [K04430; EC 2.7.12.2]
- MAP2K7 (101346746): mitogen-activated protein kinase kinase 7 [K04431; EC 2.7.12.2]
- MAP2K3 (101355711): mitogen-activated protein kinase kinase 3 [K04432; EC 2.7.12.2]
- MAP2K6 (101344286): mitogen-activated protein kinase kinase 6 [K04433; EC 2.7.12.2]
- MAPK8 (101343546): mitogen-activated protein kinase 8/9/10 (c-Jun N-terminal kinase) [K04440; EC 2.7.11.24]
- MAPK10 (101351734): mitogen-activated protein kinase 8/9/10 (c-Jun N-terminal kinase) [K04440; EC 2.7.11.24]
- MAPK9 (101351967): mitogen-activated protein kinase 8/9/10 (c-Jun N-terminal kinase) [K04440; EC 2.7.11.24]
- MAPK11 (101347350): p38 MAP kinase [K04441; EC 2.7.11.24]
- MAPK12 (101352466): p38 MAP kinase [K04441; EC 2.7.11.24]
- MAPK14 (101361614): p38 MAP kinase [K04441; EC 2.7.11.24]
- MAPK13 (101361872): p38 MAP kinase [K04441; EC 2.7.11.24]
- RPS6KA5 (101358750): ribosomal protein S6 kinase alpha-5 [K04445; EC 2.7.11.1]
- JUN (101361653): transcription factor AP-1 [K04448]
- ATF2 (101359884): cyclic AMP-dependent transcription factor ATF-2 [K04450]
- AKT3 (101350197): RAC serine/threonine-protein kinase [K04456; EC 2.7.11.1]
- AKT2 (101356099): RAC serine/threonine-protein kinase [K04456; EC 2.7.11.1]
- AKT1 (101360493): RAC serine/threonine-protein kinase [K04456; EC 2.7.11.1]
- MAP3K14 (101343418): mitogen-activated protein kinase kinase kinase 14 [K04466; EC 2.7.11.25]
- CHUK (101341290): inhibitor of nuclear factor kappa-B kinase subunit alpha isoform X1 [K04467; EC 2.7.11.10]
- IL1B (101359415): interleukin-1 beta [K04519]
- SOCS3 (101348420): suppressor of cytokine signaling 3 [K04696]
- CFLAR (101343780): CASP8 and FADD-like apoptosis regulator isoform X1 [K04724]
- XIAP (101346318): E3 ubiquitin-protein ligase XIAP isoform X1 [K04725; EC 2.3.2.27]
- NFKBIA (101355353): NF-kappa-B inhibitor alpha [K04734]
- RELA (101361706): transcription factor p65 [K04735]
- TNFRSF1B (101357884): tumor necrosis factor receptor superfamily member 1B [K05141]
- IL18R1 (101343295): interleukin 18 receptor 1 [K05173]
- IL6 (101351590): interleukin-6 [K05405]
- IFNB1 (101349610): interferon beta [K05415]
- 101356388: LOW QUALITY PROTEIN: leukemia inhibitory factor-like [K05419]
- 101358701: leukemia inhibitory factor-like [K05419]
- CSF2 (101357995): granulocyte-macrophage colony-stimulating factor [K05427]
- IL15 (101341683): interleukin-15 [K05433]
- VEGFD (101344331): vascular endothelial growth factor D [K05449]
- VEGFC (101360380): vascular endothelial growth factor C [K05449]
- CSF1 (101357438): macrophage colony-stimulating factor 1 isoform X3 [K05453]
- LTA (101342393): lymphotoxin-alpha [K05468]
- 101346678: growth-regulated alpha protein-like [K05505]
- 101357988: growth-regulated protein homolog gamma-like [K05505]
- CXCL6 (101358249): C-X-C motif chemokine 6 isoform X2 [K05506]
- CX3CL1 (101352858): fractalkine isoform X2 [K05508]
- ITCH (101356519): E3 ubiquitin-protein ligase Itchy homolog isoform X1 [K05632; EC 2.3.2.26]
- CREB1 (101356881): cyclic AMP-responsive element-binding protein 1 isoform X1 [K05870]
- JAG1 (101354200): protein jagged-1 [K06052]
- ADAM17 (101350544): disintegrin and metalloproteinase domain-containing protein 17 isoform X1 [K06059; EC 3.4.24.86]
- ICAM1 (101343257): intercellular adhesion molecule 1 [K06490]
- SELE (101360260): E-selectin [K06494]
- VCAM1 (101345146): vascular cell adhesion protein 1 isoform X1 [K06527]
- IKBKB (101351256): inhibitor of nuclear factor kappa-B kinase subunit beta isoform X1 [K07209; EC 2.7.11.10]
- IKBKG (101347574): NF-kappa-B essential modulator isoform X1 [K07210]
- MMP14 (101345768): matrix metalloproteinase-14 isoform X2 [K07763; EC 3.4.24.80]
- CYLD (101340355): ubiquitin carboxyl-terminal hydrolase CYLD isoform X1 [K08601; EC 3.4.19.12]
- RIPK3 (101355323): receptor-interacting serine/threonine-protein kinase 3 [K08847; EC 2.7.11.1]
- MLKL (101351635): mixed lineage kinase domain-like [K08849; EC 2.7.11.1]
- JUNB (101356278): transcription factor jun-B [K09028]
- CREB5 (101345798): cyclic AMP-responsive element-binding protein 5 isoform X1 [K09047]
- CREB3L1 (101344076): cyclic AMP-responsive element-binding protein 3-like protein 1 [K09048]
- CREB3L4 (101344337): cyclic AMP-responsive element-binding protein 3-like protein 4 [K09048]
- CREB3L2 (101349137): cyclic AMP-responsive element-binding protein 3-like protein 2 [K09048]
- CREB3 (101352607): cyclic AMP-responsive element-binding protein 3 [K09048]
- CREB3L3 (101355964): cyclic AMP-responsive element-binding protein 3-like protein 3 [K09048]
- ATF6B (101359783): cyclic AMP-dependent transcription factor ATF-6 beta [K09049]
- BCL3 (101348907): B-cell lymphoma 3 protein [K09258]
- IRF1 (101356065): interferon regulatory factor 1 [K09444]
- BAG4 (101348534): BAG family molecular chaperone regulator 4 [K09558]
- TRAF5 (101358050): TNF receptor-associated factor 5 [K09849]
- CEBPB (101358640): CCAAT/enhancer-binding protein beta [K10048]
- NOD2 (101340794): nucleotide-binding oligomerization domain-containing protein 2 [K10165]
- TNFAIP3 (101345067): tumor necrosis factor alpha-induced protein 3 isoform X1 [K11859; EC 3.4.19.12]
- PTGS2 (101345018): prostaglandin G/H synthase 2 [K11987; EC 1.14.99.1]
- CCL5 (101352479): C-C motif chemokine 5 [K12499]
- CXCL10 (101352998): C-X-C motif chemokine 10 [K12671]
- TAB3 (101355476): TAK1-binding protein 3 [K12793]
- 101358871: C-C motif chemokine 2 [K14624]
- CCL20 (101352919): C-C motif chemokine 20 isoform X3 [K14625]
- PGAM5 (101347199): serine/threonine-protein phosphatase PGAM5 [K15637; EC 3.1.3.16]
- BIRC2 (101342531): baculoviral IAP repeat-containing protein 2 [K16060]
- BIRC3 (101342785): baculoviral IAP repeat-containing protein 3 isoform X1 [K16060]
- EDN1 (101349561): endothelin-1 [K16366]
- RPS6KA4 (101349045): ribosomal protein S6 kinase alpha-4 [K16510; EC 2.7.11.1]
- DNM1L (101353980): dynamin-1-like protein isoform X3 [K17065; EC 3.6.5.5]
- DAB2IP (101351324): disabled homolog 2-interacting protein [K19901]
- FRMD8 (101362055): FERM domain-containing protein 8 [K23972]
